Taste transduction - Ictidomys tridecemlineatus (thirteen-lined ground squirrel)
KEGG pathway iti04742
Organism: Ictidomys tridecemlineatus (thirteen-lined ground squirrel) (Eukaryotes > Animals > Mammals > Rodents)
Derived from the reference map by orthology, which does not show that the pathway is active here.
Class: Organismal Systems > Sensory system

Five basic tastes are recognized by humans and most other animals - bitter, sweet, sour, salty and umami. In vertebrates, taste stimuli are detected by taste receptor cells (TRCs). At least three distinct cell types are found in mammalian taste buds : type I cells, type II cells, and type III cells. Type I cells express epithelial sodium channel (ENaC) and are considered to be the major mediator of perception of low salt. In type II cells, transduction of bitter, sweet and umami is mediated by a canonical PLC-beta/IP3-signaling cascade, which culminates in the opening of the TRPM5 ion channel. This produces a depolarization that may allow CALMH1 channels to open and release ATP, which serves as a neurotransmitter to activate closely associated nerve afferents expressing P2X2, P2X3 receptors and adjacent type III cells expressing P2Y4 receptors. Type II taste cells also secrete acetylcholine (ACh) that appears to stimulate muscarinic receptors, specifically M3, on the same or neighboring Type II cells. This muscarinic feedback augments taste-evoked release of ATP. In type III cells, sour taste is initiated when protons enter through apically located proton-selective ion channels: polycystic kidney disease 2-like 1 protein (PKD2L1) and polycystic kidney disease 1-like 3 protein (PKD1L3) channels. Weak acids may also activate sour cells by penetrating the cell membrane and leading to closure of resting K+ channels and membrane depolarization. Further, voltage-gated Ca2+ channels are activated and release vesicular serotonin (5-HT), norepinephrine (NE) and gamma-aminobutyric acid (GABA). 5-HT and GABA provide negative paracrine feedback onto receptor cells by activating 5-HT1A and GABAA, GABAB receptors, respectively. 5-HT also functions as a transmitter between presynaptic cells and the sensory afferent.

Interactions and regulation (reference wiring, genes placed by orthology):
Key: -> activation, -| inhibition, => induced expression, =| repressed expression, --- binding, -+- dissociation, ..> indirect effect, -/- lost interaction, ... state change.
Saccharin sodium anhydrous/Acesulfame potassium (NF)/Cyclamate -> the complex of Tas1r3 + Tas1r2
the complex of Tas1r3 + Tas1r2 -> Gnat3/Gnb3/Gng13
Gnat3/Gnb3/Gng13 -> Plcb1 group (Plcb1, Plcb2, Plcb3, Plcb4); Pde1c/Pde1b/Pde1a
Plcb1 group -> D-myo-Inositol 1,4,5-trisphosphate
D-myo-Inositol 1,4,5-trisphosphate -> Itpr3
Sucrose/D-Fructose/D-Glucose -> the complex of Tas1r3 + Tas1r2
D-Phenylalanine/D-Alanine/D-Serine -> the complex of Tas1r3 + Tas1r2
Adcy4/Adcy6/Adcy8 -> 3',5'-Cyclic AMP
3',5'-Cyclic AMP -> Prkaca/Prkacb
Tas1r2 --- Tas1r3
Calcium cation -> Trpm5
GMP -> Grm1/Grm4; Tas1r3
Tas1r3 -> Gnat3/Gnb3/Gng13
IMP -> Grm1/Grm4; Tas1r3
L-Glutamate -> Grm1/Grm4; Tas1r3
Acetylcholine -> Chrm5/Chrm3
ATP -> P2rx2; P2rx3; P2ry1; P2ry4
4-Aminobutanoate -> Gabbr2/Gabbr1; Gabra3 group (Gabra3, Gabra2, Gabra1, Gabra5, Gabra6, Gabra4)
Serotonin -> Htr1b group (Htr1b, Htr1d, Htr1e, Htr1f, Htr1a)
Serotonin -> Htr3b/101969696 [HTR3] (binding/association)

Genes:
Entpd2 (101955034): ectonucleoside triphosphate diphosphohydrolase 2 isoform X1 [K01509; EC 3.6.1.-]
Chrm5 (101957945): muscarinic acetylcholine receptor M5 [K04131]
Chrm3 (101960541): muscarinic acetylcholine receptor M3 [K04131]
Htr1b (101958165): 5-hydroxytryptamine receptor 1 [K04153]
Htr1d (101962719): 5-hydroxytryptamine receptor 1 [K04153]
Htr1e (101968622): 5-hydroxytryptamine receptor 1 [K04153]
Htr1f (101970571): 5-hydroxytryptamine receptor 1 [K04153]
Htr1a (101971175): 5-hydroxytryptamine receptor 1 [K04153]
P2ry1 (101954444): P2Y purinoceptor 1 [K04270]
P2ry4 (101971385): P2Y purinoceptor 4 [K04271]
Cacna1a (101960999): voltage-dependent calcium channel P/Q type alpha-1A [K04344]
Prkaca (101963269): cAMP-dependent protein kinase catalytic subunit alpha [K04345; EC 2.7.11.11]
Prkacb (101967689): cAMP-dependent protein kinase catalytic subunit beta isoform X1 [K04345; EC 2.7.11.11]
Gng13 (101970818): guanine nucleotide-binding protein G(I)/G(S)/G(O) subunit gamma-13 [K04547]
Grm1 (101955221): metabotropic glutamate receptor 1 isoform X1 [K04603]
Grm4 (101974250): metabotropic glutamate receptor 4 [K04607]
Gabbr2 (101962580): gamma-aminobutyric acid type B receptor [K04615]
Gabbr1 (101970594): gamma-aminobutyric acid type B receptor [K04615]
Tas1r2 (101971863): taste receptor type 1 member 2 [K04625]
Tas1r3 (101964506): taste receptor type 1 member 3 [K04626]
101969696: 5-hydroxytryptamine receptor 3 [K04819]
Htr3b (101972887): 5-hydroxytryptamine receptor 3 [K04819]
Scnn1a (101965591): amiloride-sensitive sodium channel subunit alpha [K04824]
Scnn1b (101976617): amiloride-sensitive sodium channel subunit beta [K04825]
Scnn1g (101976329): amiloride-sensitive sodium channel subunit gamma [K04827]
Asic2 (101974004): acid-sensing ion channel 2 [K04828]
Scn2a (101972145): voltage-gated sodium channel type II alpha [K04834]
Scn3a (101973180): voltage-gated sodium channel type III alpha [K04836]
Scn9a (101969330): voltage-gated sodium channel type IX alpha [K04841]
Cacna1c (101960408): voltage-dependent L-type calcium channel subunit alpha-1C isoform X1 [K04850]
Kcnk5 (101955150): potassium channel subfamily K member 5 [K04916]
Hcn4 (101961660): hyperpolarization activated cyclic nucleotide-gated potassium channel 4 [K04957]
Itpr3 (101975553): inositol 1,4,5-trisphosphate receptor type 3 isoform X2 [K04960]
Trpm5 (101968101): transient receptor potential cation channel subfamily M member 5 [K04980]
Gabra3 (101964998): gamma-aminobutyric acid receptor subunit alpha [K05175]
Gabra2 (101969359): gamma-aminobutyric acid receptor subunit alpha [K05175]
Gabra1 (101969583): gamma-aminobutyric acid receptor subunit alpha [K05175]
Gabra5 (101969821): gamma-aminobutyric acid receptor subunit alpha [K05175]
Gabra6 (101969877): gamma-aminobutyric acid receptor subunit alpha [K05175]
Gabra4 (101969933): gamma-aminobutyric acid receptor subunit alpha [K05175]
P2rx2 (101956790): P2X purinoceptor 2 [K05216]
P2rx3 (101972221): P2X purinoceptor 3 isoform X2 [K05217]
Plcb1 (101954421): 1-phosphatidylinositol 4,5-bisphosphate phosphodiesterase beta-1 isoform X1 [K05858; EC 3.1.4.11]
Plcb2 (101958232): 1-phosphatidylinositol 4,5-bisphosphate phosphodiesterase beta-2 isoform X1 [K05858; EC 3.1.4.11]
Plcb3 (101961077): 1-phosphatidylinositol 4,5-bisphosphate phosphodiesterase beta-3 isoform X1 [K05858; EC 3.1.4.11]
Plcb4 (101978560): 1-phosphatidylinositol 4,5-bisphosphate phosphodiesterase beta-4 [K05858; EC 3.1.4.11]
Gnb3 (101956319): guanine nucleotide-binding protein G(I)/G(S)/G(T) subunit beta-3 [K07825]
Adcy4 (101960436): adenylate cyclase type 4 isoform X1 [K08044; EC 4.6.1.1]
Adcy6 (101966810): adenylate cyclase type 6 isoform X1 [K08046; EC 4.6.1.1]
Adcy8 (101954767): adenylate cyclase type 8 isoform X1 [K08048; EC 4.6.1.1]
Tas2r38 (101956778): LOW QUALITY PROTEIN: taste receptor type 2 member 38 [K08474]
Tas2r13 (101960399): taste receptor type 2 member 13 [K08474]
101966733: LOW QUALITY PROTEIN: taste receptor type 2 member 113-like [K08474]
Tas2r40 (101966900): taste receptor type 2 member 40 [K08474]
Pde1c (101965601): calcium/calmodulin-dependent 3',5'-cyclic nucleotide phosphodiesterase 1C isoform X8 [K13755; EC 3.1.4.17]
Pde1b (101968425): calcium/calmodulin-dependent 3',5'-cyclic nucleotide phosphodiesterase 1B isoform X1 [K13755; EC 3.1.4.17]
Pde1a (101975116): calcium/calmodulin-dependent 3',5'-cyclic nucleotide phosphodiesterase 1A isoform X5 [K13755; EC 3.1.4.17]
Gnat3 (101960542): guanine nucleotide-binding protein G(t) subunit alpha 3 [K19729]
